Target: A6K0M5
Organism: Rattus norvegicus (translated from human by orthology)
Evidence: text mining, prediction, high-throughput screens or automatic expansion of pathway diagrams; not curated as such by hand
Identifier: A6K0M5

Text-mined or predicted regulation:
- Transcription factors without a cited paper, each regulates transcription of A6K0M5: A0A8I5ZMQ8 [PAZAR, DoRothEA confidence D]; A6IHU9 [HOCOMOCO, PAZAR, DoRothEA confidence C]